A KEGG organism pathway
Organism: Megasphaera hexanoica (Prokaryotes > Bacteria > other Bacillota > Megasphaera)
Derived from the reference map by orthology, which does not show that the pathway is active here.

[Reaction sequence 1 (genes listed for only part of it)]
(1) 5-Phospho-alpha-D-ribose 1-diphosphate <=> 1-(5-Phospho-D-ribosyl)-ATP. 1-(5-Phospho-D-ribosyl)-ATP + Diphosphate <=> ATP + 5-Phospho-alpha-D-ribose 1-diphosphate (R01071, EC 2.4.2.17). Catalysed by ATP phosphoribosyltransferase: ACT01_04115; ATP phosphoribosyltransferase regulatory subunit: ACT01_04110.
(2) 1-(5-Phospho-D-ribosyl)-ATP => Phosphoribosyl-AMP. 1-(5-Phospho-D-ribosyl)-ATP + H2O <=> Phosphoribosyl-AMP + Diphosphate (R04035, EC 3.6.1.31). Catalysed by phosphoribosyl-AMP cyclohydrolase / phosphoribosyl-ATP pyrophosphohydrolase: ACT01_04150.
(3) Phosphoribosyl-AMP => 5-(5-Phospho-D-ribosylaminoformimino)-1-(5-phosphoribosyl)-imidazole-4-carboxamide. Phosphoribosyl-AMP + H2O <=> 5-(5-Phospho-D-ribosylaminoformimino)-1-(5-phosphoribosyl)-imidazole-4-carboxamide (R04037, EC 3.5.4.19). Catalysed by phosphoribosyl-AMP cyclohydrolase / phosphoribosyl-ATP pyrophosphohydrolase: ACT01_04150.
(4) 5-(5-Phospho-D-ribosylaminoformimino)-1-(5-phosphoribosyl)-imidazole-4-carboxamide <=> N-(5'-Phospho-D-1'-ribulosylformimino)-5-amino-1-(5''-phospho-D-ribosyl)-4-imidazolecarboxamide (R04640, EC 5.3.1.16). Catalysed by phosphoribosylformimino-5-aminoimidazole carboxamide ribotide isomerase: ACT01_04140.
(5) N-(5'-Phospho-D-1'-ribulosylformimino)-5-amino-1-(5''-phospho-D-ribosyl)-4-imidazolecarboxamide => D-erythro-1-(Imidazol-4-yl)glycerol 3-phosphate. N-(5'-Phospho-D-1'-ribulosylformimino)-5-amino-1-(5''-phospho-D-ribosyl)-4-imidazolecarboxamide + L-Glutamine <=> D-erythro-1-(Imidazol-4-yl)glycerol 3-phosphate + 1-(5'-Phosphoribosyl)-5-amino-4-imidazolecarboxamide + L-Glutamate (R04558, EC 4.3.2.10). Catalysed by imidazole glycerol-phosphate synthase subunit HisF: ACT01_04145; imidazole glycerol-phosphate synthase subunit HisH: hisH (ACT01_04135).
(6) D-erythro-1-(Imidazol-4-yl)glycerol 3-phosphate => 3-(Imidazol-4-yl)-2-oxopropyl phosphate. D-erythro-1-(Imidazol-4-yl)glycerol 3-phosphate <=> 3-(Imidazol-4-yl)-2-oxopropyl phosphate + H2O (R03457, EC 4.2.1.19). Catalysed by imidazoleglycerol-phosphate dehydratase: hisB (ACT01_04130).
(7) 3-(Imidazol-4-yl)-2-oxopropyl phosphate <=> L-Histidinol phosphate. L-Histidinol phosphate + 2-Oxoglutarate <=> 3-(Imidazol-4-yl)-2-oxopropyl phosphate + L-Glutamate (R03243, EC 2.6.1.9). Catalysed by histidinol-phosphate aminotransferase: ACT01_04125, ACT01_02120.
(8) L-Histidinol phosphate => L-Histidinol. Reaction R03013. No gene is listed for this step.
(9) L-Histidinol => L-Histidinal. L-Histidinol + NAD+ <=> L-Histidinal + NADH + H+ (R03012, EC 1.1.1.23). Catalysed by histidinol dehydrogenase: ACT01_04120.
(10) L-Histidinal => L-Histidine. L-Histidinal + H2O + NAD+ <=> L-Histidine + NADH + H+ (R01163, EC 1.1.1.23). Catalysed by histidinol dehydrogenase: ACT01_04120.

[Further reactions]
  Imidazole-4-acetaldehyde => Imidazole-4-acetate. Imidazole-4-acetaldehyde + NAD+ + H2O <=> Imidazole-4-acetate + NADH + H+ (R04065, EC 1.2.1.3). Catalysed by aldehyde dehydrogenase (NAD+): ACT01_13225.

The pathway described above: Histidine metabolism - Megasphaera hexanoica
KEGG pathway mhw00340
Class: Metabolism > Amino acid metabolism
